# Phytohormone action > cytokinin

Organism: Micromonas commoda
Source: MapMan bin assignment (PLAZA 5.0)

Phytohormone action > cytokinin > biosynthesis (1):
- MCO01G133

Phytohormone action > cytokinin > perception and signal transduction (3):
MCO04G379, MCO14G545, MCO15G332

Identifier: 11.4
Parent bin: Phytohormone action
Child terms with annotated genes: Phytohormone action > cytokinin > biosynthesis (1); Phytohormone action > cytokinin > perception and signal transduction (3)
